Type VII secretion system in Lentibacillus amyloliquefaciens LAM0015

Genome GCF_001307805.1 (Bacilli); 1 of 11 orthologous groups present.

- EccE, Type VII secretion system protein EccE (COG6050): AOX59_RS10265 (WP_068445268.1, 129 aa)
Not found in this genome: EccA (COG1223), EccB (COG6049), EccC (COG6062), EspE (COG6052), EspF (COG6053), EspG (COG6054), EspH (COG6055), EspJ (COG6056), EspK (COG6057), EssA (COG6051)
